# Listeria monocytogenes ATCC 19117

Carbohydrate-active enzymes of this genome, by CAZy family (locus or protein name [GenBank protein]).
Taxonomy ID: 882095
Lineage: cellular organisms; Bacteria; Bacillati; Bacillota; Bacilli; Caryophanales; Listeriaceae; Listeria; Listeria monocytogenes
Glycoside Hydrolases (GH) in 51 proteins; GlycosylTransferases (GT) in 24 proteins; Carbohydrate Esterases (CE) in 3 proteins; Auxiliary Activitys (AA) in 1 proteins; Carbohydrate-Binding Modules (CBM) in 12 proteins

GH1
  LMOATCC19117_0288 [CBY69187.1]
  LMOATCC19117_0394 [CBY69293.1]
  LMOATCC19117_0338 [CBY69237.1]
  LMOATCC19117_2785 (BglA) [CBY71684.1]
  LMOATCC19117_0939 (BglH) [CBY69838.1]
  LMOATCC19117_0271 [CBY69170.1]
  LMOATCC19117_0021 [CBY68920.1]
  LMOATCC19117_0318 [CBY69217.1]
  LMOATCC19117_0604 [CBY69503.1]
  LMOATCC19117_2774 [ALQ21154.1]
GH3
  LMOATCC19117_1744 (Bglx-1) [CBY70643.1]
  LMOATCC19117_2795 (Bglx-2) [CBY71694.1]
GH4
  LMOATCC19117_0566 [CBY69465.1]
  LMOATCC19117_0552 [CBY69451.1]
GH13
  LMOATCC19117_0266 (GtfA) [CBY69165.1]
  LMOATCC19117_0880 (Trec-1) [CBY69779.1]
  LMOATCC19117_2746 [CBY71645.1]
  LMOATCC19117_0265 (Mall-2) [CBY69164.1]
  LMOATCC19117_0193 (Mall-1) [CBY69092.1]
  LMOATCC19117_1263 (Trec-2) [CBY70162.1]
  LMOATCC19117_2851 [CBY71750.1]
GH18
  LMOATCC19117_1901 [CBY70800.1]
GH18+CBM5
  LMOATCC19117_0120 (ChiA) [CBY69019.1]
GH23
  LMOATCC19117_0753 [CBY69652.1]
  LMOATCC19117_2271 [CBY71170.1]
GH31
  LMOATCC19117_0191 [CBY69090.1]
  LMOATCC19117_0192 [CBY69091.1]
GH31+CBM35
  LMOATCC19117_2455 [CBY71354.1]
GH31+CBM35+CBM35+CBM61
  LMOATCC19117_2453 [CBY71352.1]
GH38
  LMOATCC19117_0454 [CBY69353.1]
  LMOATCC19117_2027 [CBY70926.1]
  LMOATCC19117_2745 [CBY71644.1]
  LMOATCC19117_0429 [CBY69328.1]
  LMOATCC19117_2026 [CBY70925.1]
GH65
  LMOATCC19117_2844 [CBY71743.1]
  LMOATCC19117_2144 [ALQ23306.1]
GH73
  LMOATCC19117_1095 [CBY69994.1]
  LMOATCC19117_2601 [CBY71500.1]
  LMOATCC19117_1215 [CBY70114.1]
  LMOATCC19117_2228 [CBY71127.1]
  LMOATCC19117_1214 [CBY70113.1]
GH73+CBM50+CBM50+CBM50+CBM50
  LMOATCC19117_2700 [CBY71599.1]
GH94
  LMOATCC19117_1743 [CBY70642.1]
GH125
  LMOATCC19117_2025 [CBY70924.1]
GH126
  LMOATCC19117_1931 [CBY70830.1]
GH130
  LMOATCC19117_0882 [CBY69781.1]
GH140
  ATE45_07800 [ALQ22259.1]
  LMOATCC19117_1058 [CBY69957.1]
GH170
  ATE45_11225 [ALQ22905.1]
  LMOATCC19117_1733 [CBY70632.1]
GT2
  LMOATCC19117_0559 [CBY69458.1]
  LMOATCC19117_0724 [CBY69623.1]
  LMOATCC19117_2765 [CBY71664.1]
  LMOATCC19117_1104 [CBY70003.1]
  LMOATCC19117_1099 [CBY69998.1]
  LMOATCC19117_1097 [CBY69996.1]
GT4
  LMOATCC19117_2564 [CBY71463.1]
  LMOATCC19117_2563 (CpoA) [CBY71462.1]
GT26
  LMOATCC19117_2531 (TagA) [CBY71430.1]
GT28
  LMOATCC19117_2055 (MurG) [CBY70954.1]
GT51
  LMOATCC19117_1910 (Pbpα-2) [CBY70809.1]
  LMOATCC19117_2292 [CBY71191.1]
GT108
  ATE45_06900 [ALQ22088.1]
  LMOATCC19117_0881 [CBY69780.1]
GT119
  ATE45_07955 [ALQ22289.1]
  LMOATCC19117_1089 [CBY69988.1]
  LMOATCC19117_2697 (FtsW) [CBY71596.1]
  ATE45_01585 [ALQ21079.1]
  LMOATCC19117_2435 [CBY71334.1]
  ATE45_00245 [ALQ20826.1]
  LMOATCC19117_2436 [CBY71335.1]
  ATE45_00250 [ALQ20827.1]
  ATE45_01580 [ALQ21078.1]
  LMOATCC19117_2696 [CBY71595.1]
CE4
  LMOATCC19117_0443 (PgdA) [CBY69342.1]
CE9
  LMOATCC19117_0977 (Nagα-1) [CBY69876.1]
  LMOATCC19117_2130 (Nagα-2) [CBY71029.1]
AA10+CBM5+CBM5
  LMOATCC19117_2476 [CBY71375.1]
CBM34+GH13
  LMOATCC19117_2149 [CBY71048.1]
CBM50
  LMOATCC19117_0899 [CBY69798.1]
  ATE45_12360 [ALQ23124.1]
CBM50+CBM50
  invasion associated protein p60 (IaP) [AEO72010.1]
  LMOATCC19117_0612 (IaP) [CBY69511.1]
  LMOATCC19117_2532 [CBY71431.1]